A KEGG organism pathway
Organism: Cucumis sativus (cucumber) (Eukaryotes > Plants > Eudicots > Cucumber family)
Derived from the reference map by orthology, which does not show that the pathway is active here.

Reaction sequence 1:
(1) Propanoyl-CoA <=> Propenoyl-CoA. Propanoyl-CoA + Oxygen <=> Propenoyl-CoA + Hydrogen peroxide (R12356, EC 1.3.3.6). Catalysed by acyl-CoA oxidase: 101209181, 101218159, 101220632, 101222521, 116406107.
(2) Propenoyl-CoA <=> 3-Hydroxypropionyl-CoA. 3-Hydroxypropionyl-CoA <=> Propenoyl-CoA + H2O (R03045, EC 4.2.1.17). Catalysed by enoyl-CoA hydratase: 101221248.
(3) 3-Hydroxypropionyl-CoA => 3-Hydroxypropanoate. 3-Hydroxypropanoate + CoA <=> 3-Hydroxypropionyl-CoA + H2O (R03158, EC 3.1.2.4). Catalysed by 3-hydroxyisobutyryl-CoA hydrolase: 101207231, 101212576, 101215537, 101221427, 101222552.
(4) 3-Hydroxypropanoate <=> 3-Oxopropanoate. 3-Hydroxypropanoate + NAD+ <=> 3-Oxopropanoate + NADH + H+ (R01608, EC 1.1.1.59). Catalysed by 3-hydroxyisobutyrate/3-hydroxypropionate dehydrogenase: 101210819.
(5) 3-Oxopropanoate => Acetyl-CoA. 3-Oxopropanoate + CoA + NAD+ <=> Acetyl-CoA + CO2 + NADH + H+ (R00705, EC 1.2.1.18, 1.2.1.27). Catalysed by malonate-semialdehyde dehydrogenase (acetylating) / methylmalonate-semialdehyde dehydrogenase: 101204924, 101207178. Alternatively: 3-Oxopropanoate + CoA + NADP+ <=> Acetyl-CoA + CO2 + NADPH + H+ (R00706, EC 1.2.1.18). Catalysed by malonate-semialdehyde dehydrogenase (acetylating) / methylmalonate-semialdehyde dehydrogenase: 101204924, 101207178.

Further reactions:
- (2S,3R)-3-Hydroxybutane-1,2,3-tricarboxylate <=> Succinate. (2S,3R)-3-Hydroxybutane-1,2,3-tricarboxylate <=> Pyruvate + Succinate (R00409, EC 4.1.3.30). Catalysed by isocitrate/methylisocitrate lyase: 101214114.
- Propanoyl-CoA <=> Propionyladenylate. Propionyladenylate + CoA <=> AMP + Propanoyl-CoA (R00926, EC 6.2.1.1). Catalysed by acetyl-CoA synthetase: 101203579, 101222352.
- Propionyladenylate <=> Propanoate. ATP + Propanoate <=> Diphosphate + Propionyladenylate (R01354, EC 6.2.1.1). Catalysed by acetyl-CoA synthetase: 101203579, 101222352.
- Thiamin diphosphate + 2-Oxobutanoate => 2-(alpha-Hydroxypropyl)thiamine diphosphate. 2-Oxobutanoate + Thiamin diphosphate <=> 2-(alpha-Hydroxypropyl)thiamine diphosphate + CO2 (R10996, EC 1.2.4.4). Catalysed by 2-oxoisovalerate dehydrogenase E1 component subunit alpha: 101205130, 101216977; 2-oxoisovalerate dehydrogenase E1 component subunit beta: 101216174.
- 2-(alpha-Hydroxypropyl)thiamine diphosphate + Enzyme N6-(lipoyl)lysine <=> Enzyme N6-(S-propyldihydrolipoyl)lysine + Thiamin diphosphate (R10997, EC 1.2.4.4). Catalysed by 2-oxoisovalerate dehydrogenase E1 component subunit alpha: 101205130, 101216977; 2-oxoisovalerate dehydrogenase E1 component subunit beta: 101216174.
- Enzyme N6-(S-propyldihydrolipoyl)lysine => Enzyme N6-(dihydrolipoyl)lysine + Propanoyl-CoA. Propanoyl-CoA + Enzyme N6-(dihydrolipoyl)lysine <=> CoA + Enzyme N6-(S-propyldihydrolipoyl)lysine (R10998, EC 2.3.1.168). Catalysed by 2-oxoisovalerate dehydrogenase E2 component (dihydrolipoyl transacylase): 101206829.
- Enzyme N6-(dihydrolipoyl)lysine => Enzyme N6-(lipoyl)lysine. Enzyme N6-(dihydrolipoyl)lysine + NAD+ <=> Enzyme N6-(lipoyl)lysine + NADH + H+ (R07618, EC 1.8.1.4). Catalysed by dihydrolipoyl dehydrogenase: 101207718, 101209306, 101222823.
- Acetyl-CoA => Malonyl-CoA. ATP + Acetyl-CoA + HCO3- <=> ADP + Orthophosphate + Malonyl-CoA (R00742, EC 6.4.1.2). Catalysed by acetyl-CoA carboxylase, biotin carboxylase subunit: 101221707; acetyl-CoA carboxylase carboxyl transferase subunit alpha: 101210209; acetyl-CoA carboxylase carboxyl transferase subunit beta: accD (3429373); acetyl-CoA carboxylase biotin carboxyl carrier protein: 101207970, 101222930; acetyl-CoA carboxylase / biotin carboxylase 1: 101212380.
- Malonyl-CoA => Acetyl-CoA. Malonyl-CoA <=> Acetyl-CoA + CO2 (R00233, EC 4.1.1.9). Catalysed by malonyl-CoA decarboxylase: 101205111.
- (S)-Methylmalonate semialdehyde => Propanoyl-CoA. (S)-Methylmalonate semialdehyde + CoA + NAD+ <=> Propanoyl-CoA + CO2 + NADH + H+ (R00935, EC 1.2.1.27). Catalysed by malonate-semialdehyde dehydrogenase (acetylating) / methylmalonate-semialdehyde dehydrogenase: 101204924, 101207178.
- Succinate <=> Succinyl-CoA. GTP + Succinate + CoA <=> GDP + Orthophosphate + Succinyl-CoA (R00432, EC 6.2.1.4). Catalysed by succinyl-CoA synthetase alpha subunit: 101206269; succinyl-CoA synthetase beta subunit: 101205496.
- 2-Hydroxybutanoic acid <=> 2-Oxobutanoate. 2-Hydroxybutanoic acid + NAD+ <=> 2-Oxobutanoate + NADH + H+ (R01000, EC 1.1.1.27). Catalysed by L-lactate dehydrogenase: 101206249, 101217863.

This pathway is Propanoate metabolism - Cucumis sativus (cucumber).
KEGG pathway csv00640
Class: Metabolism > Carbohydrate metabolism
